Isopentenyl diphosphate biosynthesis via DXP pathway in Proteiniphilum saccharofermentans

Class: Isoprenoid biosynthesis. Proteins placed by automatic annotation (unreviewed entries).

Sub-pathway: isopentenyl diphosphate from 1-deoxy-D-xylulose 5-phosphate
Step 1 of 6: 1-deoxy-D-xylulose-5-phosphate reductoisomerase (EC 1.1.1.267). Genes: dxr (PSM36_0704, A0A1R3T0E4)
  2-C-methyl-D-erythritol 4-phosphate + NADP(+) = 1-deoxy-D-xylulose 5-phosphate + NADPH + H(+) [RHEA:13717]
Step 2 of 6: 2-C-methyl-D-erythritol 4-phosphate cytidylyltransferase (EC 2.7.7.60). Genes: ispD (PSM36_3233, A0A1R3T7F7)
  2-C-methyl-D-erythritol 4-phosphate + CTP + H(+) = 4-CDP-2-C-methyl-D-erythritol + diphosphate [RHEA:13429]
Step 3 of 6: 4-(cytidine 5'-diphospho)-2-C-methyl-D-erythritol kinase (EC 2.7.1.148). Genes: ispE (PSM36_1323, A0A1R3SV08)
  4-CDP-2-C-methyl-D-erythritol + ATP = 4-CDP-2-C-methyl-D-erythritol 2-phosphate + ADP + H(+) [RHEA:18437]
Step 4 of 6: 2-C-methyl-D-erythritol 2,4-cyclodiphosphate synthase (EC 4.6.1.12). Genes: ispF (PSM36_3374, A0A1R3T7U0)
  4-CDP-2-C-methyl-D-erythritol 2-phosphate = 2-C-methyl-D-erythritol 2,4-cyclic diphosphate + CMP [RHEA:23864]
Step 5 of 6: (E)-4-hydroxy-3-methylbut-2-enyl-diphosphate synthase (flavodoxin) (EC 1.17.7.3); (E)-4-hydroxy-3-methylbut-2-enyl-diphosphate synthase (ferredoxin) (EC 1.17.7.1). Genes: ispG (PSM36_3444, A0A1R3TC84)
  (2E)-4-hydroxy-3-methylbut-2-enyl diphosphate + oxidized [flavodoxin] + H2O + 2 H(+) = 2-C-methyl-D-erythritol 2,4-cyclic diphosphate + reduced [flavodoxin] [RHEA:43604]
  (2E)-4-hydroxy-3-methylbut-2-enyl diphosphate + 2 oxidized [2Fe-2S]-[ferredoxin] + H2O = 2-C-methyl-D-erythritol 2,4-cyclic diphosphate + 2 reduced [2Fe-2S]-[ferredoxin] + H(+) [RHEA:26119]
Step 6 of 6: 4-hydroxy-3-methylbut-2-enyl diphosphate reductase (EC 1.17.7.4). Genes: ispH (PSM36_2138, A0A1R3SXF5)
  dimethylallyl diphosphate + 2 oxidized [2Fe-2S]-[ferredoxin] + H2O = (2E)-4-hydroxy-3-methylbut-2-enyl diphosphate + 2 reduced [2Fe-2S]-[ferredoxin] + 2 H(+) [RHEA:24825]
  isopentenyl diphosphate + 2 oxidized [2Fe-2S]-[ferredoxin] + H2O = (2E)-4-hydroxy-3-methylbut-2-enyl diphosphate + 2 reduced [2Fe-2S]-[ferredoxin] + 2 H(+) [RHEA:24488]
